A KEGG organism pathway
Organism: Agromyces protaetiae (Prokaryotes > Bacteria > Actinomycetota > Agromyces)
Derived from the reference map by orthology, which does not show that the pathway is active here.
Only part of this genome's gene assignments is listed here.

Genes
* cysE (ET445_15240): serine O-acetyltransferase [K00640; EC 2.3.1.30]
* ET445_15200: undecaprenyl/decaprenyl-phosphate alpha-N-acetylglucosaminyl 1-phosphate transferase [K02851; EC 2.7.8.33, 2.7.8.35]

The pathway described above: Exopolysaccharide biosynthesis - Agromyces protaetiae
KEGG pathway agf00543
Class: Metabolism > Glycan biosynthesis and metabolism
